L-phenylalanine degradation in Flavobacterium magnum

Class: Amino-acid degradation. Proteins placed by automatic annotation (unreviewed entries).

Other members. Genes: fahA (HYN48_08380, A0A2S0RH92)
